Organism: Acinetobacter bohemicus. Proteins placed by automatic annotation (unreviewed entries).

Sub-pathway: FMN from riboflavin (ATP route)
Step 1 of 1: riboflavin kinase (EC 2.7.1.26); FAD synthase (EC 2.7.7.2). Genes: SAMN05444586_10189 (A0A1I6URX7)
  riboflavin + ATP = FMN + ADP + H(+) [RHEA:14357]
  FMN + ATP + H(+) = FAD + diphosphate [RHEA:17237]

Pathway: FMN biosynthesis (cofactor biosynthesis) in Acinetobacter bohemicus.
